Organism: Phaseolus vulgaris
Source: PlantRegMap
Method: promoter scan with the factor's binding motif, no further support

Genes with the motif in their promoter (156):
Phvul.001G006800, Phvul.001G041500, Phvul.001G050500, Phvul.001G074800, Phvul.001G076100, Phvul.001G098000, Phvul.001G140500, Phvul.001G149600, Phvul.001G157800, Phvul.001G175100, Phvul.001G203000, Phvul.001G218200, Phvul.001G231000, Phvul.001G233300, Phvul.001G238500, Phvul.001G243500, Phvul.001G249000, Phvul.002G021000, Phvul.002G028300, Phvul.002G034100, Phvul.002G036400, Phvul.002G040800, Phvul.002G043700, Phvul.002G090800, Phvul.002G092600,
Phvul.002G098200, Phvul.002G098600, Phvul.002G120500, Phvul.002G147500, Phvul.002G157900, Phvul.002G171100, Phvul.002G199500, Phvul.002G202400, Phvul.002G247300, Phvul.002G253100, Phvul.002G275900, Phvul.002G294700, Phvul.002G298000, Phvul.002G304500, Phvul.002G320000, Phvul.003G002000, Phvul.003G060700, Phvul.003G073300, Phvul.003G074500, Phvul.003G091800, Phvul.003G101000, Phvul.003G117600, Phvul.003G125900, Phvul.003G146200, Phvul.003G174200,
Phvul.003G188100, Phvul.003G209900, Phvul.003G233700, Phvul.003G246100, Phvul.003G246600, Phvul.003G253600, Phvul.003G270300, Phvul.003G274400, Phvul.003G274500, Phvul.004G004000, Phvul.004G004700, Phvul.004G012300, Phvul.004G015600, Phvul.004G018500, Phvul.004G039200, Phvul.004G074100, Phvul.004G077700, Phvul.004G125400, Phvul.004G159900, Phvul.005G001600, Phvul.005G006500, Phvul.005G016800, Phvul.005G017800, Phvul.005G092000, Phvul.005G101600,
Phvul.005G138200, Phvul.005G174100, Phvul.005G177800, Phvul.006G016500, Phvul.006G067300, Phvul.006G068100, Phvul.006G087300, Phvul.006G105400, Phvul.006G117400, Phvul.006G133400, Phvul.006G142500, Phvul.006G155500, Phvul.006G172000, Phvul.006G176100, Phvul.006G182300, Phvul.006G217300, Phvul.006G219700, Phvul.006G220400, Phvul.007G003300, Phvul.007G007600, Phvul.007G061200, Phvul.007G066000, Phvul.007G099100, Phvul.007G115900, Phvul.007G117600,
Phvul.007G162600, Phvul.007G173200, Phvul.007G222900, Phvul.007G236500, Phvul.007G253600, Phvul.007G258800, Phvul.007G262600, Phvul.008G001900, Phvul.008G009200, Phvul.008G019900, Phvul.008G036600, Phvul.008G074700, Phvul.008G136500, Phvul.008G163500, Phvul.008G183400, Phvul.008G211800, Phvul.008G227400, Phvul.008G228800, Phvul.008G256300, Phvul.008G286400, Phvul.009G003300, Phvul.009G017300, Phvul.009G033800, Phvul.009G042300, Phvul.009G070900,
Phvul.009G089900, Phvul.009G110300, Phvul.009G141500, Phvul.009G162200, Phvul.009G179700, Phvul.009G182300, Phvul.009G202000, Phvul.009G203000, Phvul.009G228900, Phvul.009G238600, Phvul.009G244900, Phvul.009G261500, Phvul.010G015500, Phvul.010G052900, Phvul.010G058500, Phvul.010G110700, Phvul.010G150200, Phvul.011G013700, Phvul.011G015800, Phvul.011G069500, Phvul.011G072800, Phvul.011G073800, Phvul.011G096500, Phvul.011G125300, Phvul.011G131700,
Phvul.011G148500, Phvul.011G159300, Phvul.011G162600, Phvul.011G193800, Phvul.011G194400, Phvul.011G212200

Regulon: Phvul.010G079200 targets
